Processing of DNA double-strand break ends

Organism: Danio rerio
Source: Reactome R-DRE-5693607

Inferred computationally, by protein orthology, from the curated human pathway; names of forms and residue numbers follow that pathway's proteins.

Evidence (PubMed): 22231403, 25558984, 25659039, 25122754, 20965415, 23468639, 21659603, 21240188, 21325134, 18171670, 19357644

Parent pathway: HDR through Homologous Recombination (HRR) or Single Strand Annealing (SSA)

Steps, following the curated links (steps without a link are placed after those that make their inputs):

Step 1: Initial resection of double-strand break ends
Equation: H2O + DNA DSBs:p-MRN:p-S1981,Ac-K3016-ATM:KAT5:p-BRCA1-C complex => dNTP + 3' short overhanging ssDNA-DSBs:p-MRN:p-S1981,Ac-K3016-ATM:KAT5:BRCA1-C complex
Location: nucleoplasm
Catalysed by: DNA DSBs:p-MRN:p-S1981,Ac-K3016-ATM:KAT5:p-BRCA1-C complex, DNA endonuclease activity (active unit: MRE11A)
Where:
  DNA DSBs:p-MRN:p-S1981,Ac-K3016-ATM:KAT5:p-BRCA1-C complex = complex of DNA DSB:p-MRN:p-S1981,Ac-K3016-ATM:KAT5, BRCA1-C complex
  DNA DSB:p-MRN:p-S1981,Ac-K3016-ATM:KAT5 = complex of DNA DSBs:p-MRN, kat5a, phospho-atm
  DNA DSBs:p-MRN = complex of p-MRN, DNA double-strand break ends
  p-MRN = complex of phospho-nbn, RAD50, MRE11A
  phospho-nbn: with O-phospho-L-serine at 343
  phospho-atm: with O-phospho-L-serine at 1981, N6-acetyl-L-lysine at 3016
  BRCA1-C complex = complex of p-S327,T847,T859-RBBP8 homotetramer, Ghost homologue of p-5S-BRCA1:p-2T-BARD1
  p-S327,T847,T859-RBBP8 homotetramer = complex of 4 phospho-rbbp8 {O-phospho-L-serine at 327, O-phospho-L-threonine at 847, O-phospho-L-threonine at 859}
  dNTP = 2'-deoxyribonucleoside triphosphate
  3' short overhanging ssDNA-DSBs:p-MRN:p-S1981,Ac-K3016-ATM:KAT5:BRCA1-C complex = complex of 3' short overhanging ssDNA-DSBs:p-MRN:p-S1981,Ac-K3016-ATM:KAT5, BRCA1-C complex
  3' short overhanging ssDNA-DSBs:p-MRN:p-S1981,Ac-K3016-ATM:KAT5 = complex of 3' short overhanging ssDNA-DSBs:p-MRN, kat5a, phospho-atm
  3' short overhanging ssDNA-DSBs:p-MRN = complex of 3' short overhanging ssDNA-DSBs, p-MRN
Evidence (PubMed): 11139606, 11376695, 9705271, 17965729, 12152085, 19357644
Next: step 2

Step 2: EXO1 or DNA2 in complex with BLM or WRN binds initially resected DNA DSBs along with BRIP1 recruitment
Equation: EXO1,DNA2:BLM,WRN + 3' short overhanging ssDNA-DSBs:p-MRN:p-S1981,Ac-K3016-ATM:KAT5:BRCA1-C complex + phospho-brip1 => 3' short overhanging ssDNA-DSBs:p-MRN:p-S1981,Ac-K3016-ATM:KAT5:BRCA1-C complex:EXO1,DNA2:BLM,WRN:p-S990,Ac-K1249-BRIP1
Location: nucleoplasm
Where:
  EXO1,DNA2:BLM,WRN = any of DNA2:BLM:TOP3A:RMI1:RMI2, DNA2:WRN
  DNA2:BLM:TOP3A:RMI1:RMI2 = complex of DNA2 homologue A0A8M9PSF9, BLM:TOP3A:RMI1:RMI2
  BLM:TOP3A:RMI1:RMI2 = complex of RMI2, Ghost homologue of BLM, TOP3A, RMI1
  DNA2:WRN = complex of DNA2 homologue A0A8M9PSF9, WRN
  phospho-brip1: with O-phospho-L-serine at 990, N6-acetyl-L-lysine at 1249
  3' short overhanging ssDNA-DSBs:p-MRN:p-S1981,Ac-K3016-ATM:KAT5:BRCA1-C complex:EXO1,DNA2:BLM,WRN:p-S990,Ac-K1249-BRIP1 = complex of EXO1,DNA2:BLM,WRN, 3' short overhanging ssDNA-DSBs:p-MRN:p-S1981,Ac-K3016-ATM:KAT5:BRCA1-C complex, phospho-brip1
Evidence (PubMed): 22024395, 18805091, 16153896, 25122754, 21052091, 14576433, 11301010, 21240188, 18971343, 21325134, 22792074
Next: step 3

Step 3: Long-range resection of DNA DSBs by EXO1 or DNA2
Equation: 3' short overhanging ssDNA-DSBs:p-MRN:p-S1981,Ac-K3016-ATM:KAT5:BRCA1-C complex:EXO1,DNA2:BLM,WRN:p-S990,Ac-K1249-BRIP1 + H2O => 3' overhanging ssDNA-DSBs:p-MRN:p-S1981,Ac-K3016-ATM:KAT5:BRCA1-C complex:EXO1,DNA2:BLM,WRN:p-S990,Ac-K1249-BRIP1 + dNTP
Location: nucleoplasm
Catalysed by: 3' short overhanging ssDNA-DSBs:p-MRN:p-S1981,Ac-K3016-ATM:KAT5:BRCA1-C complex:EXO1,DNA2:BLM,WRN:p-S990,Ac-K1249-BRIP1, DNA nuclease activity
Where:
  3' overhanging ssDNA-DSBs:p-MRN:p-S1981,Ac-K3016-ATM:KAT5:BRCA1-C complex:EXO1,DNA2:BLM,WRN:p-S990,Ac-K1249-BRIP1 = complex of 3' overhanging ssDNA-DSBs:p-MRN:p-S1981,Ac-K3016-ATM:KAT5, EXO1,DNA2:BLM,WRN, BRCA1-C complex, phospho-brip1
  3' overhanging ssDNA-DSBs:p-MRN:p-S1981,Ac-K3016-ATM:KAT5 = complex of 3' overhanging ssDNA-DSBs:p-MRN, kat5a, phospho-atm
  3' overhanging ssDNA-DSBs:p-MRN = complex of 3' overhanging DNA at resected DSB ends, p-MRN
Evidence (PubMed): 18805091, 16153896, 25122754, 21052091, 11301010, 22021381, 21240188, 18971343, 21325134, 18923075, 19419957, 22792074
Next: step 11

Step 4: SIRT6 deacetylates RBBP8
Equation: Ac-K-RBBP8 homotetramer + 4 NAD => 4 NAM + RBBP8 homotetramer + 4 2'-O-acetyl-ADP-ribose
Location: nucleoplasm
Catalysed by: SIRT6, NAD-dependent protein lysine deacetylase activity (EC 2.3.1.286)
Where:
  Ac-K-RBBP8 homotetramer = complex of 4 Ac-K-RBBP8
  Ac-K-RBBP8: with N6-acetyl-L-lysine
  NAM = nicotinamide
  RBBP8 homotetramer = complex of 4 RBBP8
  2'-O-acetyl-ADP-ribose = 2''-O-acetyl-ADP-D-ribose(2-)
Evidence (PubMed): 26549451, 29025907, 36172813
Next: step 5
Leads on, in another pathway, to: HDR through MMEJ (alt-NHEJ); MRN complex binds RBBP8 (in HDR through MMEJ (alt-NHEJ))

Step 5: MRN complex binds CDK2 and RBBP8
Equation: CCNA:p-T160-CDK2 + DNA DSB:p-MRN:p-S1981,Ac-K3016-ATM:KAT5 + RBBP8 homotetramer => DNA DSBs:p-MRN:p-S1981,Ac-K3016-ATM:KAT5:CCNA:p-T160-CDK2:RBBP8
Location: nucleoplasm
Where:
  CCNA:p-T160-CDK2 = complex of p-T160-CDK2 (cdk2), CCNA
  p-T160-CDK2 (cdk2): with O-phospho-L-threonine at 160
  CCNA = any of CCNA1, CCNA2
  DNA DSBs:p-MRN:p-S1981,Ac-K3016-ATM:KAT5:CCNA:p-T160-CDK2:RBBP8 = complex of CCNA:p-T160-CDK2, DNA DSB:p-MRN:p-S1981,Ac-K3016-ATM:KAT5, RBBP8 homotetramer
Evidence (PubMed): 22231403, 25558984
Next: step 6

Step 6: CDK2 phosphorylates RBBP8
Equation: DNA DSBs:p-MRN:p-S1981,Ac-K3016-ATM:KAT5:CCNA:p-T160-CDK2:RBBP8 + 8 ATP => CCNA:p-T160-CDK2 + 8 ADP + DNA DSBs:p-MRN:p-S327,T847-RBBP8:p-S1981,Ac-K3016-ATM:KAT5
Location: nucleoplasm
Catalysed by: DNA DSBs:p-MRN:p-S1981,Ac-K3016-ATM:KAT5:CCNA:p-T160-CDK2:RBBP8, protein serine/threonine kinase activity (active unit: CCNA:p-T160-CDK2) (EC 2.7.11.-)
Where:
  DNA DSBs:p-MRN:p-S327,T847-RBBP8:p-S1981,Ac-K3016-ATM:KAT5 = complex of p-S327,T847-RBBP8 homotetramer, DNA DSB:p-MRN:p-S1981,Ac-K3016-ATM:KAT5
  p-S327,T847-RBBP8 homotetramer = complex of 4 phospho-rbbp8 {O-phospho-L-serine at 327, O-phospho-L-threonine at 847}
Evidence (PubMed): 22231403
Next: step 7

Step 7: ATM phosphorylates RBBP8
Equation: DNA DSBs:p-MRN:p-S327,T847-RBBP8:p-S1981,Ac-K3016-ATM:KAT5 + 4 ATP => 4 ADP + DNA DSBs:p-MRN:p-S327,T847,T859-RBBP8:p-S1981,Ac-K3016-ATM:KAT5
Location: nucleoplasm
Catalysed by: DNA DSBs:p-MRN:p-S327,T847-RBBP8:p-S1981,Ac-K3016-ATM:KAT5, protein serine/threonine kinase activity (active unit: phospho-atm) (EC 2.7.11.-)
Where:
  DNA DSBs:p-MRN:p-S327,T847,T859-RBBP8:p-S1981,Ac-K3016-ATM:KAT5 = complex of p-S327,T847,T859-RBBP8 homotetramer, DNA DSB:p-MRN:p-S1981,Ac-K3016-ATM:KAT5
Evidence (PubMed): 23468639

Step 8: ATR activation at DNA DSBs
Equation: RAD9:HUS1:RAD1 + RAD17:RFC + RHNO1 + ATR:ATRIP:RPA:3' overhanging ssDNA-DSBs:p-MRN:p-S1981,Ac-K3016-ATM:KAT5:BRCA1-C complex:EXO1,DNA2:BLM,WRN:p-S990,Ac-K1249-BRIP1 + TOPBP1 => ATR:ATRIP:RPA:3' overhanging ssDNA-DSBs:p-MRN:p-S1981,Ac-K3016-ATM:KAT5:BRCA1-C complex:EXO1,DNA2:BLM,WRN:p-S990,Ac-K1249-BRIP1:RAD17:RFC:RAD9:HUS1:RAD1:RHNO1:TOPBP1
Location: nucleoplasm
Where:
  RAD9:HUS1:RAD1 = complex of Ghost homologue of HUS1, RAD1, RAD9
  RAD9 = any of RAD9A, RAD9B
  RAD17:RFC = complex of RFC4, RFC3, Ghost homologue of RFC2, RFC5, RAD17
  ATR:ATRIP:RPA:3' overhanging ssDNA-DSBs:p-MRN:p-S1981,Ac-K3016-ATM:KAT5:BRCA1-C complex:EXO1,DNA2:BLM,WRN:p-S990,Ac-K1249-BRIP1 = complex of RPA:3' overhanging ssDNA-DSBs:p-MRN:p-S1981,Ac-K3016-ATM:KAT5:BRCA1-C complex:EXO1,DNA2:BLM,WRN:p-S990,Ac-K1249-BRIP1, ATR:ATRIP
  RPA:3' overhanging ssDNA-DSBs:p-MRN:p-S1981,Ac-K3016-ATM:KAT5:BRCA1-C complex:EXO1,DNA2:BLM,WRN:p-S990,Ac-K1249-BRIP1 = complex of 3' overhanging ssDNA-DSBs:p-MRN:p-S1981,Ac-K3016-ATM:KAT5:BRCA1-C complex:EXO1,DNA2:BLM,WRN:p-S990,Ac-K1249-BRIP1, RPA heterotrimer
  RPA heterotrimer = complex of RPA2, RPA3, RPA1
  ATR:ATRIP = complex of Ghost homologue of ATR, ATRIP
  ATR:ATRIP:RPA:3' overhanging ssDNA-DSBs:p-MRN:p-S1981,Ac-K3016-ATM:KAT5:BRCA1-C complex:EXO1,DNA2:BLM,WRN:p-S990,Ac-K1249-BRIP1:RAD17:RFC:RAD9:HUS1:RAD1:RHNO1:TOPBP1 = complex of RAD9:HUS1:RAD1, RAD17:RFC, RHNO1, ATR:ATRIP:RPA:3' overhanging ssDNA-DSBs:p-MRN:p-S1981,Ac-K3016-ATM:KAT5:BRCA1-C complex:EXO1,DNA2:BLM,WRN:p-S990,Ac-K1249-BRIP1, TOPBP1
Evidence (PubMed): 17575048, 21263215, 16530042, 21777809, 21659603, 15189136, 12578958, 23345434
Next: step 9
Leads on, in another pathway, to: ATR phosphorylates TP53 (in Regulation of TP53 Activity through Phosphorylation)

Step 9: ATR phosphorylates RPA2
Equation: ATR:ATRIP:RPA:3' overhanging ssDNA-DSBs:p-MRN:p-S1981,Ac-K3016-ATM:KAT5:BRCA1-C complex:EXO1,DNA2:BLM,WRN:p-S990,Ac-K1249-BRIP1:RAD17:RFC:RAD9:HUS1:RAD1:RHNO1:TOPBP1 + ATP => ATR:ATRIP:p-RPA:3' overhanging ssDNA-DSBs:p-MRN:p-S1981,Ac-K3016-ATM:KAT5:BRCA1-C complex:EXO1,DNA2:BLM,WRN:p-S990,Ac-K1249-BRIP1:RAD17:RFC:RAD9:HUS1:RAD1:RHNO1:TOPBP1 + ADP
Location: nucleoplasm
Catalysed by: ATR:ATRIP:RPA:3' overhanging ssDNA-DSBs:p-MRN:p-S1981,Ac-K3016-ATM:KAT5:BRCA1-C complex:EXO1,DNA2:BLM,WRN:p-S990,Ac-K1249-BRIP1:RAD17:RFC:RAD9:HUS1:RAD1:RHNO1:TOPBP1, protein serine/threonine kinase activity (EC 2.7.11.-)
Where:
  ATR:ATRIP:p-RPA:3' overhanging ssDNA-DSBs:p-MRN:p-S1981,Ac-K3016-ATM:KAT5:BRCA1-C complex:EXO1,DNA2:BLM,WRN:p-S990,Ac-K1249-BRIP1:RAD17:RFC:RAD9:HUS1:RAD1:RHNO1:TOPBP1 = complex of RAD9:HUS1:RAD1, RAD17:RFC, RHNO1, EXO1,DNA2:BLM,WRN, phospho-brip1, ATR:ATRIP:p-RPA:3' overhanging ssDNA-DSBs:p-MRN:p-S1981,Ac-K3016-ATM:KAT5:BRCA1-C complex, TOPBP1
  ATR:ATRIP:p-RPA:3' overhanging ssDNA-DSBs:p-MRN:p-S1981,Ac-K3016-ATM:KAT5:BRCA1-C complex = complex of p-RPA:3' overhanging ssDNA-DSBs:p-MRN:p-S1981,Ac-K3016-ATM:KAT5:BRCA1-C complex, ATR:ATRIP
  p-RPA:3' overhanging ssDNA-DSBs:p-MRN:p-S1981,Ac-K3016-ATM:KAT5:BRCA1-C complex = complex of p-RPA heterotrimer, 3' overhanging ssDNA-DSBs:p-MRN:p-S1981,Ac-K3016-ATM:KAT5, BRCA1-C complex
  p-RPA heterotrimer = complex of RPA3, phospho-rpa2, RPA1
  phospho-rpa2: with O-phospho-L-serine at 33
Evidence (PubMed): 17928296, 22977173, 25113031
Leads on, in another pathway, to: Association of RAD52 with the RPA complex at resected DNA DSBs (in HDR through Single Strand Annealing (SSA))

Step 10: PPP4C:PPP4R2 dephosphorylates RPA2
Equation: p-RPA heterotrimer + H2O => Pi + RPA heterotrimer
Location: nucleoplasm
Catalysed by: PPP4C:PPP4R2, protein serine/threonine phosphatase activity (EC 3.1.3.16)
Where:
  PPP4C:PPP4R2 = complex of PPP4C (ppp4cb), ppp4r2a
Evidence (PubMed): 20154705
Next: step 11

Step 11: Association of RPA complexes with ssDNA at resected DNA DSBs
Equation: 3' overhanging ssDNA-DSBs:p-MRN:p-S1981,Ac-K3016-ATM:KAT5:BRCA1-C complex:EXO1,DNA2:BLM,WRN:p-S990,Ac-K1249-BRIP1 + RPA heterotrimer => RPA:3' overhanging ssDNA-DSBs:p-MRN:p-S1981,Ac-K3016-ATM:KAT5:BRCA1-C complex:EXO1,DNA2:BLM,WRN:p-S990,Ac-K1249-BRIP1
Location: nucleoplasm
Evidence (PubMed): 11080452, 17965729, 18171670

Step 12: PIAS4 SUMOylates MDC1
Equation: 4 SUMO2:UBE2I + DNA DNA DSBs:p-MRN:p-S1981,Ac-K3016-ATM:KAT5:K63PolyUb-K14,K16,p-S139-H2AFX,Me2K21-HIST1H4A-Nucleosome:p-5T-MDC1:p-S102-WHSC1:RNF8:Zn2+:SUMO1:p-T4827-HERC2:UBE2N:UBE2V2:RNF168:PIAS4:p-S25,S1778-TP53BP1:p-5S,2T-BRCA1-A complex => 4 UBE2I (ube2ib) + DNA DNA DSBs:p-MRN:p-S1981,Ac-K3016-ATM:KAT5:K63PolyUb-K14,K16,p-S139-H2AFX,Me2K21-HIST1H4A-Nucleosome:SUMO2:K1840,p-5T-MDC1:p-S102-WHSC1:RNF8:Zn2+:SUMO1:p-T4827-HERC2:UBE2N:UBE2V2:RNF168:PIAS4:p-S25,S1778-TP53BP1:p-5S,2T-BRCA1-A complex
Location: nucleoplasm
Catalysed by: DNA DNA DSBs:p-MRN:p-S1981,Ac-K3016-ATM:KAT5:K63PolyUb-K14,K16,p-S139-H2AFX,Me2K21-HIST1H4A-Nucleosome:p-5T-MDC1:p-S102-WHSC1:RNF8:Zn2+:SUMO1:p-T4827-HERC2:UBE2N:UBE2V2:RNF168:PIAS4:p-S25,S1778-TP53BP1:p-5S,2T-BRCA1-A complex, SUMO transferase activity (active unit: PIAS4 (pias4a))
Where:
  SUMO2:UBE2I = complex of UBE2I-G93-SUMO2 (sumo2b), SUMO2-C93-UBE2I (ube2ib)
  UBE2I-G93-SUMO2 (sumo2b): with S-(glycyl)-L-cysteine (Cys-Gly) at 93
  SUMO2-C93-UBE2I (ube2ib): with S-(glycyl)-L-cysteine (Cys-Gly) at 93
  DNA DNA DSBs:p-MRN:p-S1981,Ac-K3016-ATM:KAT5:K63PolyUb-K14,K16,p-S139-H2AFX,Me2K21-HIST1H4A-Nucleosome:p-5T-MDC1:p-S102-WHSC1:RNF8:Zn2+:SUMO1:p-T4827-HERC2:UBE2N:UBE2V2:RNF168:PIAS4:p-S25,S1778-TP53BP1:p-5S,2T-BRCA1-A complex = complex of DNA DNA DSBs:p-MRN:p-S1981,Ac-K3016-ATM:KAT5:K63PolyUb-K14,K16,p-S139-H2AFX,Me2K21-HIST1H4A-Nucleosome:p-5T-MDC1:p-S102-WHSC1:RNF8:Zn2+:SUMO1:p-T4827-HERC2:UBE2N:UBE2V2:RNF168:PIAS4:p-S25,S1778-TP53BP1, p-5S,2T-BRCA1-A Complex
  DNA DNA DSBs:p-MRN:p-S1981,Ac-K3016-ATM:KAT5:K63PolyUb-K14,K16,p-S139-H2AFX,Me2K21-HIST1H4A-Nucleosome:p-5T-MDC1:p-S102-WHSC1:RNF8:Zn2+:SUMO1:p-T4827-HERC2:UBE2N:UBE2V2:RNF168:PIAS4:p-S25,S1778-TP53BP1 = complex of Ghost homologue of p-S25,S1778-TP53BP1, DNA DSBs:p-MRN:p-S1981,Ac-K3016-ATM:KAT5:K63PolyUb-K14,K16,p-S139-H2AFX,Me2K21-HIST1H4A-Nucleosome:p-5T-MDC1:p-S102-WHSC1:RNF8:Zn2+:SUMO1:p-T4827-HERC2:UBE2N:UBE2V2:RNF168:PIAS4
  DNA DSBs:p-MRN:p-S1981,Ac-K3016-ATM:KAT5:K63PolyUb-K14,K16,p-S139-H2AFX,Me2K21-HIST1H4A-Nucleosome:p-5T-MDC1:p-S102-WHSC1:RNF8:Zn2+:SUMO1:p-T4827-HERC2:UBE2N:UBE2V2:RNF168:PIAS4 = complex of DNA DSBs:p-MRN:p-S1981,Ac-K3016-ATM:KAT5:K63PolyUb-K14,K16,p-S139-H2AFX,Me2K21-HIST1H4A-Nucleosome:p-5T-MDC1:p-S102-WHSC1, RNF168, PIAS4 (pias4a), RNF8:Zn2+:SUMO1:p-T4827-HERC2:UBE2N:UBE2V2
  DNA DSBs:p-MRN:p-S1981,Ac-K3016-ATM:KAT5:K63PolyUb-K14,K16,p-S139-H2AFX,Me2K21-HIST1H4A-Nucleosome:p-5T-MDC1:p-S102-WHSC1 = complex of phospho-nsd2, DNA DSBs:p-MRN:p-S1981,Ac-K3016-ATM:KAT5:K63PolyUb-K14,K16,p-S139-H2AFX,Me2K21-HIST1H4A-Nucleosome:p-5T-MDC1
  phospho-nsd2: with O-phospho-L-serine at 102
  DNA DSBs:p-MRN:p-S1981,Ac-K3016-ATM:KAT5:K63PolyUb-K14,K16,p-S139-H2AFX,Me2K21-HIST1H4A-Nucleosome:p-5T-MDC1 = complex of DNA DSBs:p-MRN:p-S1981,Ac-K3016-ATM:KAT5:K63PolyUb-K14,K16,p-S139-H2AFX,Me2K21-HIST1H4A-Nucleosome, p-5T-MDC1
  DNA DSBs:p-MRN:p-S1981,Ac-K3016-ATM:KAT5:K63PolyUb-K14,K16,p-S139-H2AFX,Me2K21-HIST1H4A-Nucleosome = complex of DNA DSB:p-MRN:p-S1981,Ac-K3016-ATM:KAT5, K63PolyUb:K14,K16,p-S139-H2AFX,Me2K21-HIST1H4A-Nucleosome
  K63PolyUb:K14,K16,p-S139-H2AFX,Me2K21-HIST1H4A-Nucleosome = complex of 2 hist2h3ca1, 2 phospho-zgc:56685 (h2af1al) {O-phospho-L-serine at 140, ubiquitinylated lysine at 14, ubiquitinylated lysine at 16}, 2 Histone H2B, 2 si:ch1073-159d7.2 {N6,N6-dimethyl-L-lysine at 21}
  Histone H2B = any of hist2h2l, Homologues of HIST1H2BA
  Homologues of HIST1H2BA = any of si:dkey-23a13.22, HIST1H2BA (zgc:173585), HIST1H2BA (zgc:173587), LOC570661 (zgc:194989), HIST1H2BA homologue R4GE15, si:dkey-261m9.19, si:dkey-261m9.6
  p-5T-MDC1 (as a complex) = complex of 2 p-5T-MDC1
  p-5T-MDC1: with O-phospho-L-threonine at 4, O-phospho-L-threonine at 699, O-phospho-L-threonine at 719, O-phospho-L-threonine at 752, O-phospho-L-threonine at 765
  RNF8:Zn2+:SUMO1:p-T4827-HERC2:UBE2N:UBE2V2 = complex of RNF8:Zn2+:SUMO1:p-T4827-HERC2, UBE2N:UBE2V2
  RNF8:Zn2+:SUMO1:p-T4827-HERC2 = complex of RNF8:Zn2+, Ghost homologue of p-T4827,SUMO1-HERC2
  RNF8:Zn2+ = complex of 2 Zn2+, 2 RNF8
  UBE2N:UBE2V2 = complex of Homologues of UBE2N, UBE2V2
  Homologues of UBE2N = any of ube2nb, ube2na
  p-5S,2T-BRCA1-A Complex = complex of babam2, phospho-abraxas1, Ghost homologue of UIMC1, Ghost homologue of BRCC3, BABAM1, Ghost homologue of p-5S-BRCA1:p-2T-BARD1
  phospho-abraxas1: with O-phospho-L-serine at 406
  DNA DNA DSBs:p-MRN:p-S1981,Ac-K3016-ATM:KAT5:K63PolyUb-K14,K16,p-S139-H2AFX,Me2K21-HIST1H4A-Nucleosome:SUMO2:K1840,p-5T-MDC1:p-S102-WHSC1:RNF8:Zn2+:SUMO1:p-T4827-HERC2:UBE2N:UBE2V2:RNF168:PIAS4:p-S25,S1778-TP53BP1:p-5S,2T-BRCA1-A complex = complex of p-5S,2T-BRCA1-A Complex, DNA DNA DSBs:p-MRN:p-S1981,Ac-K3016-ATM:KAT5:K63PolyUb-K14,K16,p-S139-H2AFX,Me2K21-HIST1H4A-Nucleosome:SUMO2:K1840,p-5T-MDC1:p-S102-WHSC1:RNF8:Zn2+:SUMO1:p-T4827-HERC2:UBE2N:UBE2V2:RNF168:PIAS4:p-S25,S1778-TP53BP1
  DNA DNA DSBs:p-MRN:p-S1981,Ac-K3016-ATM:KAT5:K63PolyUb-K14,K16,p-S139-H2AFX,Me2K21-HIST1H4A-Nucleosome:SUMO2:K1840,p-5T-MDC1:p-S102-WHSC1:RNF8:Zn2+:SUMO1:p-T4827-HERC2:UBE2N:UBE2V2:RNF168:PIAS4:p-S25,S1778-TP53BP1 = complex of DNA DSBs:p-MRN:p-S1981,Ac-K3016-ATM:KAT5:K63PolyUb-K14,K16,p-S139-H2AFX,Me2K21-HIST1H4A-Nucleosome:SUMO2:K1840,p-5T-MDC1:p-S102-WHSC1:RNF8:Zn2+:SUMO1:p-T4827-HERC2:UBE2N:UBE2V2:RNF168:PIAS4, Ghost homologue of p-S25,S1778-TP53BP1
  DNA DSBs:p-MRN:p-S1981,Ac-K3016-ATM:KAT5:K63PolyUb-K14,K16,p-S139-H2AFX,Me2K21-HIST1H4A-Nucleosome:SUMO2:K1840,p-5T-MDC1:p-S102-WHSC1:RNF8:Zn2+:SUMO1:p-T4827-HERC2:UBE2N:UBE2V2:RNF168:PIAS4 = complex of RNF168, DNA DSBs:p-MRN:p-S1981,Ac-K3016-ATM:KAT5:K63PolyUb-K14,K16,p-S139-H2AFX,Me2K21-HIST1H4A-Nucleosome:SUMO2:K1840,p-5T-MDC1:p-S102-WHSC1, PIAS4 (pias4a), RNF8:Zn2+:SUMO1:p-T4827-HERC2:UBE2N:UBE2V2
  DNA DSBs:p-MRN:p-S1981,Ac-K3016-ATM:KAT5:K63PolyUb-K14,K16,p-S139-H2AFX,Me2K21-HIST1H4A-Nucleosome:SUMO2:K1840,p-5T-MDC1:p-S102-WHSC1 = complex of phospho-nsd2, DNA DSBs:p-MRN:p-S1981,Ac-K3016-ATM:KAT5:K63PolyUb-K14,K16,p-S139-H2AFX,Me2K21-HIST1H4A-Nucleosome:SUMO2:K1840,p-5T-MDC1
  DNA DSBs:p-MRN:p-S1981,Ac-K3016-ATM:KAT5:K63PolyUb-K14,K16,p-S139-H2AFX,Me2K21-HIST1H4A-Nucleosome:SUMO2:K1840,p-5T-MDC1 = complex of DNA DSBs:p-MRN:p-S1981,Ac-K3016-ATM:KAT5:K63PolyUb-K14,K16,p-S139-H2AFX,Me2K21-HIST1H4A-Nucleosome, SUMO2:K1840,p-5T-MDC1 dimer
  SUMO2:K1840,p-5T-MDC1 dimer = complex of 2 phospho-mdc1 homologue A0A8N7T6W3
  phospho-mdc1 homologue A0A8N7T6W3: with O-phospho-L-threonine at 4, O-phospho-L-threonine at 699, O-phospho-L-threonine at 719, O-phospho-L-threonine at 752, O-phospho-L-threonine at 765, sumoylated lysine at 1840
Evidence (PubMed): 22635276, 22661230

Participating genes (55): A0A0R4IT14, A0A8M9PSF9, A0A8N7T6W3, R4GE15, abraxas1, atm, atrip, babam1, babam2, brip1, ccna1, ccna2, cdk2, h2af1al, hist2h2l, hist2h3ca1, kat5a, mre11a, nbn, nsd2, pias4a, ppp4cb, ppp4r2a, rad1, rad17, rad50, rad9a, rad9b, rbbp8, rfc3, rfc4, rfc5, rhno1, rmi1, rmi2, rnf168, rnf8, rpa1, rpa2, rpa3, si:ch1073-159d7.2, si:dkey-23a13.22, si:dkey-261m9.19, si:dkey-261m9.6, sirt6, sumo2b, top3a, topbp1, ube2ib, ube2na, ube2nb, ube2v2, zgc:173585, zgc:173587, zgc:194989